Organism: Dictyobacter arantiisoli. Proteins placed by automatic annotation (unreviewed entries).

Sub-pathway: sn-glycerol 3-phosphate from glycerol
Step 1 of 1: glycerol kinase (EC 2.7.1.30). Genes: glpK2 (KDI_26620, A0A5A5TCQ7)
  glycerol + ATP = sn-glycerol 3-phosphate + ADP + H(+) [RHEA:21644]

Pathway: glycerol degradation via glycerol kinase pathway (polyol metabolism) in Dictyobacter arantiisoli.
